A KEGG organism pathway
Organism: Oratosquilla oratoria (Japanese mantis shrimp) (Eukaryotes > Animals > other Arthropods > Crustaceans)
Genes are placed on KEGG's reference pathway by orthology. The organism may not use every step.
Only part of this genome's gene assignments is listed here.

[Reaction sequence 1 (genes listed for only part of it)]
1) C22970 => C22971. Reaction R13398.
2) C22971 => C22963. C22971 + H2O <=> C22963 + Ethanolamine phosphate (R13399, EC 3.1.-.-). Catalysed by ethanolamine phosphate phosphodiesterase: PGAP5 (143029541).
3) C22963 => C22964. Reaction R13394.
4) C22964 => C22965. C22964 + Stearoyl-CoA <=> C22965 + CoA (R13396, EC 2.3.1.-). Catalysed by post-GPI attachment to proteins factor 2: 143035247.

[Further reactions]
1-Phosphatidyl-D-myo-inositol => (GlcNAc)1 (Ino-P)1. UDP-N-acetyl-D-glucosamine + 1-Phosphatidyl-D-myo-inositol <=> UDP + G00143 (R05916, EC 2.4.1.198). Catalysed by phosphatidylinositol N-acetylglucosaminyltransferase subunit A: PIG-A (143035885); phosphatidylinositol N-acetylglucosaminyltransferase subunit H: 143038630; phosphatidylinositol N-acetylglucosaminyltransferase subunit C: PIG-C (143034508).
(GlcNAc)1 (Ino-P)1 => (GlcN)1 (Ino-P)1. G00143 + H2O <=> G00144 + Acetate (R05917, EC 3.5.1.89). Catalysed by N-acetylglucosaminylphosphatidylinositol deacetylase: PIG-L (143021896).
(GlcN)1 (Ino(acyl)-P)1 => (GlcN)1 (Ino(acyl)-P)1 (Man)1. Dolichyl phosphate D-mannose + G00145 <=> Dolichyl phosphate + G00146 (R05919, EC 2.4.1.-). Catalysed by GPI mannosyltransferase 1 subunit M: PIG-M (143027062); GPI mannosyltransferase 1 subunit X: PIG-X (143038439).
(GlcN)1 (Ino(acyl)-P)1 (Man)2 <=> (GlcN)1 (Ino(acyl)-P)1 (Man)2 (EtN)1 (P)1. G13128 + Phosphatidylethanolamine <=> G00148 + 1,2-Diacyl-sn-glycerol (R12351, EC 2.7.-.-). Catalysed by GPI ethanolamine phosphate transferase 1: PIG-N (143036585).
(GlcN)1 (Ino(acyl)-P)1 (Man)3 (EtN)2 (P)2 => (GlcN)1 (Ino(acyl)-P)1 (Man)3 (EtN)3 (P)3. Phosphatidylethanolamine + G13044 <=> 1,2-Diacyl-sn-glycerol + G13152 (R12702, EC 2.7.-.-). Catalysed by ethanolamine phosphate transferase 2 subunit G: 143021912.
Dolichyl phosphate D-mannose + (GlcN)1 (Ino(acyl)-P)1 (Man)3 (EtN)1 (P)1 => (GlcN)1 (Ino(acyl)-P)1 (Man)4 (EtN)1 (P)1. Dolichyl phosphate D-mannose + G00149 <=> Dolichyl phosphate + G00140 (R07129, EC 2.4.1.-). Catalysed by GPI mannosyltransferase 4: 143038776.
(GlcN)1 (Ino(acyl)-P)1 (Man)4 (EtN)2 (P)2 + Phosphatidylethanolamine => (GlcN)1 (Ino(acyl)-P)1 (Man)4 (EtN)3 (P)3. Phosphatidylethanolamine + G00141 <=> 1,2-Diacyl-sn-glycerol + G00151 (R05924, EC 2.7.-.-). Catalysed by ethanolamine phosphate transferase 2 subunit G: 143021912.
(GlcN)1 (Man)3 (EtN)2 (P)2 (protein)1 (Ino-P)1 => (GalNAc)1 (GlcN)1 (Man)3 (EtN)2 (P)2 (protein)1 (Ino-P)1. UDP-N-acetyl-D-galactosamine + G13046 <=> UDP + G13350 (R13390). Catalysed by post-GPI attachment to proteins factor 4: 143038073.

[Other genes on the map]
143041782: GPI-anchor transamidase subunit K [K05290]
PIG-S (143040637): GPI-anchor transamidase subunit S [K05291]
PIG-T (143026337): GPI-anchor transamidase subunit T [K05292]
PIG-U (143038657): GPI-anchor transamidase subunit U [K05293]

This pathway is Glycosylphosphatidylinositol (GPI)-anchor biosynthesis - Oratosquilla oratoria (Japanese mantis shrimp).
KEGG pathway oot00563
Class: Metabolism > Glycan biosynthesis and metabolism
